Organism: Desulfosediminicola ganghwensis IMCC35004, genome GCF_005116675.2 (Thermodesulfobacteriota); 11 of 11 orthologous groups of one pathway present.

- IlvA, Threonine deaminase (COG1171; EC 4.3.1.19): FCL45_RS18160 (WP_136798492.1, 332 aa), FCL45_RS24035 (WP_136795214.1, 502 aa)
  L-threonine = 2-oxobutanoate + NH4(+)
- IlvB, Acetolactate synthase large subunit (COG0028; EC 2.2.1.6): FCL45_RS02215 (WP_136799319.1, 562 aa), FCL45_RS19685 (WP_136799778.1, 566 aa)
  2 pyruvate + H(+) = (2S)-2-acetolactate + CO2
- IlvH, Acetolactate synthase small subunit (COG0440; EC 2.2.1.6): FCL45_RS02210 (WP_136799318.1, 99 aa), FCL45_RS19690 (WP_136799779.1, 162 aa), FCL45_RS21015 (WP_136796985.1, 171 aa)
  2 pyruvate + H(+) = (2S)-2-acetolactate + CO2
- IlvC, Ketol-acid reductoisomerase (COG0059; EC 1.1.1.86): FCL45_RS02435 (WP_136796221.1, 490 aa), FCL45_RS07280 (WP_136799608.1, 331 aa)
  (1) (2R)-2,3-dihydroxy-3-methylbutanoate + NADP(+) = (2S)-2-acetolactate + NADPH + H(+). (2) (2R,3R)-2,3-dihydroxy-3-methylpentanoate + NADP(+) = (S)-2-ethyl-2-hydroxy-3-oxobutanoate + NADPH + H(+)
- IlvD, Dihydroxyacid dehydratase (COG0129; EC 4.2.1.9): FCL45_RS07445 (WP_217907739.1, 610 aa), FCL45_RS16895 (WP_136799787.1, 562 aa)
  (2R)-2,3-dihydroxy-3-methylbutanoate = 3-methyl-2-oxobutanoate + H2O
- LeuA, Isopropylmalate synthase (COG0119; EC 2.3.3.13): FCL45_RS01725 (WP_167495829.1, 371 aa), FCL45_RS05060 (WP_136797098.1, 530 aa), FCL45_RS10910 (WP_136799365.1, 300 aa), FCL45_RS19680 (WP_136799777.1, 559 aa)
  3-methyl-2-oxobutanoate + acetyl-CoA + H2O = (2S)-2-isopropylmalate + CoA + H(+)
- LeuC, 3-isopropylmalate dehydratase large subunit (COG0065; EC 4.2.1.33): FCL45_RS14495 (WP_136799293.1, 428 aa)
  (2R,3S)-3-isopropylmalate = (2S)-2-isopropylmalate
- LeuD, 3-isopropylmalate dehydratase small subunit (COG0066; EC 4.2.1.33): FCL45_RS14490 (WP_136799294.1, 177 aa)
  (2R,3S)-3-isopropylmalate = (2S)-2-isopropylmalate
- IlvE, Branched-chain amino acid aminotransferase (COG0115; EC 2.6.1.42): FCL45_RS00525 (WP_136795354.1, 281 aa), FCL45_RS06155 (WP_136798769.1, 360 aa), FCL45_RS20395 (WP_136798745.1, 645 aa)
  L-leucine + 2-oxoglutarate = 4-methyl-2-oxopentanoate + L-glutamate
- AspB, Alanine aminotransferase (COG0436; EC 2.6.1.2): FCL45_RS00095 (WP_136795276.1, 432 aa), FCL45_RS13690 (WP_136795918.1, 413 aa), FCL45_RS15050 (WP_136796710.1, 407 aa), FCL45_RS15870 (WP_136798271.1, 395 aa)
  L-alanine + 2-oxoglutarate = pyruvate + L-glutamate
- TyrB, Aromatic amino acid transferase (COG1448; EC 2.6.1.57): FCL45_RS02260 (WP_136799328.1, 398 aa)
  an aromatic L-alpha-amino acid + 2-oxoglutarate = an aromatic oxo-acid + L-glutamate

Pathway or system: Isoleucine, leucine, valine biosynthesis.
